Organism: Hydra vulgaris. Proteins placed by automatic annotation (unreviewed entries).

Sub-pathway: thiamine diphosphate from thiamine
Step 1 of 1: thiamine diphosphokinase (EC 2.7.6.2). Genes: TPK1 (T2M618)
  thiamine + ATP = thiamine diphosphate + AMP + H(+) [RHEA:11576]

Pathway: thiamine diphosphate biosynthesis (cofactor biosynthesis) in Hydra vulgaris.
